Organism: Physcomitrium patens
Source: MapMan bin assignment (PLAZA 5.0)

Subunit alpha (3):
LOC112286852, LOC112287069, LOC112292820

Subunit beta (2):
- LOC112276394 (pyruvate dehydrogenase E1 component subunit beta)
- LOC112286153 (pyruvate dehydrogenase E1 component subunit beta)

MapMan bin: Lipid metabolism > fatty acid biosynthesis > acetyl-CoA generation > plastidial pyruvate dehydrogenase complex > E1 pyruvate dehydrogenase subcomplex
Identifier: 5.1.2.2.1
Parent bin: Lipid metabolism > fatty acid biosynthesis > acetyl-CoA generation > plastidial pyruvate dehydrogenase complex
Child terms with annotated genes: Lipid metabolism > fatty acid biosynthesis > acetyl-CoA generation > plastidial pyruvate dehydrogenase complex > E1 pyruvate dehydrogenase subcomplex > subunit alpha (3); Lipid metabolism > fatty acid biosynthesis > acetyl-CoA generation > plastidial pyruvate dehydrogenase complex > E1 pyruvate dehydrogenase subcomplex > subunit beta (2)
